EMBL GEMs Flavobacterium gilvum EM1308: 4 hydroxyphenylacetate catabolism
Organism: Flavobacterium gilvum EM1308
6 reactions and 3 genes.
The model file names no subsystems; reactions are grouped by the subsystem or pathway that their identifiers have in BiGG, VMH, KEGG or MetaCyc, so a group may be only a fragment of its pathway.

1. 4 hydroxyphenylacetate 3 monooxygenase FADH2, EC 1.14.14.9
   FADH2 + O2 + 4-Hydroxyphenylacetate → FAD + H2O + 3-4-Dihydroxyphenylacetate  (cytosol)
   Genes: WP_035635119.1

2. 3 4 dihydroxyphenylacetate 2 3 dioxygenase, EC 1.13.11.15
   O2 + 3-4-Dihydroxyphenylacetate → H+ + 2-Hydroxy-5-carboxymethylmuconate-Semialdehyde  (cytosol)

3. 5 carboxymethyl 2 hydroxymuconate delta isomerase, EC 5.3.3.10
   5-Carboxymethyl-2-hydroxymuconate → 5-Carboxy-2-oxohept-3-enedioate  (cytosol)
   Genes: WP_035637890.1

4. 5 carboxy 2 oxohept 3 enedioate decarboxylation
   H+ + 5-Carboxy-2-oxohept-3-enedioate → CO2 + 2-Hydroxyhepta-2-4-dienedioate  (cytosol)
   Genes: WP_035635257.1

5. 2hh24dd hydratase
   H2O + 2-Hydroxyhepta-2-4-dienedioate → 4-Hydroxy-2-ketopimelate  (cytosol)

6. 4h2kpi Lyase, EC 4.1.2.52
   4-Hydroxy-2-ketopimelate → Pyruvate + Succinic semialdehyde  (cytosol)

Genes: WP_035635119.1, WP_035637890.1, WP_035635257.1